Organism: Salinimonas iocasae. Proteins placed by automatic annotation (unreviewed entries).

Sub-pathway: D-glycero-alpha-D-manno-heptose 7-phosphate and D-glycero-beta-D-manno-heptose 7-phosphate from sedoheptulose 7-phosphate
Step 1 of 1: D-sedoheptulose-7-phosphate isomerase (EC 5.3.1.28). Genes: gmhA (FBQ74_04130, A0A5B7YAN0)
  2 D-sedoheptulose 7-phosphate = D-glycero-alpha-D-manno-heptose 7-phosphate + D-glycero-beta-D-manno-heptose 7-phosphate [RHEA:27489]

Pathway: D-glycero-D-manno-heptose 7-phosphate biosynthesis (carbohydrate biosynthesis) in Salinimonas iocasae.
